Organism: Helianthus annuus
Source: MapMan bin assignment (PLAZA 5.0)

Genes assigned to this bin (1):
- HanXRQChr04g0126141

MapMan bin: Protein translocation > endoplasmic reticulum > co-translational insertion system > SRP (signal recognition particle) complex > component SRP72
Identifier: 23.3.1.1.2
Parent bin: Protein translocation > endoplasmic reticulum > co-translational insertion system > SRP (signal recognition particle) complex
